Organism: Bifidobacterium jacchi. Proteins placed by automatic annotation (unreviewed entries).

Sub-pathway: NAD(+) from deamido-NAD(+) (L-Gln route)
Step 1 of 1: NAD(+) synthase (glutamine-hydrolyzing) (EC 6.3.5.1). Genes: nadE (EHS19_00255, A0A5N5RNP8)
  deamido-NAD(+) + L-glutamine + ATP + H2O = L-glutamate + AMP + diphosphate + NAD(+) + H(+) [RHEA:24384]

Sub-pathway: iminoaspartate from L-aspartate (oxidase route)
Step 1 of 1: L-aspartate oxidase (EC 1.4.3.16). Genes: EHS19_05965 (A0A5N5RI78)
  L-aspartate + O2 = iminosuccinate + H2O2 [RHEA:25876]

Sub-pathway: nicotinate D-ribonucleotide from nicotinate
Step 1 of 1: nicotinate phosphoribosyltransferase (EC 6.3.4.21). Genes: EHS19_02735 (A0A5N5RL45)
  5-phospho-alpha-D-ribose 1-diphosphate + nicotinate + ATP + H2O = nicotinate beta-D-ribonucleotide + ADP + phosphate + diphosphate [RHEA:36163]

Sub-pathway: quinolinate from iminoaspartate
Step 1 of 1: quinolinate synthase (EC 2.5.1.72). Genes: nadA (EHS19_05960, A0A5N5RIG7)
  iminosuccinate + dihydroxyacetone phosphate = quinolinate + phosphate + 2 H2O + H(+) [RHEA:25888]

Sub-pathway: nicotinate D-ribonucleotide from quinolinate
Step 1 of 1: nicotinate-nucleotide diphosphorylase (carboxylating) (EC 2.4.2.19). Genes: EHS19_05970 (A0A5N5RI63)
  nicotinate beta-D-ribonucleotide + CO2 + diphosphate = quinolinate + 5-phospho-alpha-D-ribose 1-diphosphate + 2 H(+) [RHEA:12733]

Pathway: NAD(+) biosynthesis (cofactor biosynthesis) in Bifidobacterium jacchi.
